MapMan bin: RNA processing > organelle RNA modification > C-to-U RNA editing
Species: Solanum tuberosum
Database: MapMan bin assignment (Mercator4 v7, UniTato)
Identifier: 15.7.3
Parent bin: RNA processing > organelle RNA modification
Child terms with annotated genes: RNA processing > organelle RNA modification > C-to-U RNA editing > RNA editing factor *(OZ) (4); RNA processing > organelle RNA modification > C-to-U RNA editing > RNA editing factor *(MORF) (7); RNA processing > organelle RNA modification > C-to-U RNA editing > ORRM-type RNA editing factor activities (7); RNA processing > organelle RNA modification > C-to-U RNA editing > PPR-type RNA editing factor activities (63); RNA processing > organelle RNA modification > C-to-U RNA editing > RNA editing co-factor *(WTG1) (1)

RNA processing > organelle RNA modification > C-to-U RNA editing > RNA editing factor *(OZ) (4):
- Soltu.DM.08G006120
- Soltu.DM.01G038940
- Soltu.DM.01G018380
- Soltu.DM.03G033060

RNA processing > organelle RNA modification > C-to-U RNA editing > RNA editing factor *(MORF) (7):
Soltu.DM.01G020890, Soltu.DM.02G018750, Soltu.DM.02G019310, Soltu.DM.05G025510, Soltu.DM.06G001960, Soltu.DM.10G002680, Soltu.DM.12G030060

RNA processing > organelle RNA modification > C-to-U RNA editing > ORRM-type RNA editing factor activities (7):
- Soltu.DM.05G023950
- Soltu.DM.02G009300
- Soltu.DM.07G025240
- Soltu.DM.10G026190
- Soltu.DM.11G006230
- Soltu.DM.02G030950
- Soltu.DM.09G029580

RNA processing > organelle RNA modification > C-to-U RNA editing > PPR-type RNA editing factor activities (63):
- Soltu.DM.01G023880
- Soltu.DM.01G029070
- Soltu.DM.01G029290
- Soltu.DM.01G031040
- Soltu.DM.01G031890
- Soltu.DM.01G032320
- Soltu.DM.01G037600
- Soltu.DM.01G040540
- Soltu.DM.01G047710
- Soltu.DM.01G049860
- Soltu.DM.02G001910
- Soltu.DM.02G012490
- Soltu.DM.02G018900
- Soltu.DM.02G021720
- Soltu.DM.02G034560
- Soltu.DM.03G009720
- Soltu.DM.03G022460
- Soltu.DM.03G024610
- Soltu.DM.03G026040
- Soltu.DM.03G028730
- Soltu.DM.03G028760
- Soltu.DM.03G030910
- Soltu.DM.03G033160
- Soltu.DM.03G034510
- Soltu.DM.04G005220
- Soltu.DM.04G005670
- Soltu.DM.04G012250
- Soltu.DM.04G025860
- Soltu.DM.04G035930
- Soltu.DM.04G038130
- Soltu.DM.05G005330
- Soltu.DM.05G006620
- Soltu.DM.05G007030
- Soltu.DM.05G019000
- Soltu.DM.06G022670
- Soltu.DM.06G032200
- Soltu.DM.06G033150
- Soltu.DM.07G000940
- Soltu.DM.07G010850
- Soltu.DM.07G015330
- Soltu.DM.07G024000
- Soltu.DM.08G005280
- Soltu.DM.09G003080
- Soltu.DM.09G017450
- Soltu.DM.09G020400
- Soltu.DM.09G024780
- Soltu.DM.09G029710
- Soltu.DM.10G000100
- Soltu.DM.10G029680
- Soltu.DM.11G001190
- Soltu.DM.11G003700
- Soltu.DM.11G009840
- Soltu.DM.11G015480
- Soltu.DM.11G015490
- Soltu.DM.11G015620
- Soltu.DM.11G015630
- Soltu.DM.11G018520
- Soltu.DM.11G018700
- Soltu.DM.11G024020
- Soltu.DM.12G001310
- Soltu.DM.12G003740
- Soltu.DM.12G016000
- Soltu.DM.12G024380

RNA processing > organelle RNA modification > C-to-U RNA editing > RNA editing co-factor *(WTG1) (1):
Soltu.DM.03G022260
